A KEGG organism pathway
Organism: Lentzea guizhouensis (Prokaryotes > Bacteria > Actinomycetota > Lentzea)
Derived from the reference map by orthology, which does not show that the pathway is active here.

[Reactions]
Cephalosporin C => Deacetylcephalosporin C. Cephalosporin C + H2O <=> Deacetylcephalosporin C + Acetate (R03062, EC 3.1.1.41). Catalysed by cephalosporin-C deacetylase: BBK82_39660.
Penicillin => Penicilloic acid. Penicillin + H2O <=> Penicilloic acid (R06363, EC 3.5.2.6). Catalysed by beta-lactamase class A: BBK82_00070, BBK82_29345, BBK82_38375, BBK82_25610.

The pathway described above: Penicillin and cephalosporin biosynthesis - Lentzea guizhouensis
KEGG pathway led00311
Class: Metabolism > Biosynthesis of other secondary metabolites
